Organism: Dokdonella fugitiva. Proteins placed by automatic annotation (unreviewed entries).

Sub-pathway: GDP-alpha-D-mannose from alpha-D-mannose 1-phosphate (GTP route)
Step 1 of 1: mannose-1-phosphate guanylyltransferase (EC 2.7.7.13). Genes: EV148_107156 (A0A4R2I6Q2), FHW12_003512 (A0A839F651)
  alpha-D-mannose 1-phosphate + GTP + H(+) = GDP-alpha-D-mannose + diphosphate [RHEA:15229]

Pathway: GDP-alpha-D-mannose biosynthesis (nucleotide-sugar biosynthesis) in Dokdonella fugitiva.
